DTTP biosynthesis in Imhoffiella purpurea

Class: Pyrimidine metabolism. Proteins placed by automatic annotation (unreviewed entries).

Member: thymidylate synthase (EC 2.1.1.45). Genes: thyA (D779_2618, W9VEK8)
  dUMP + (6R)-5,10-methylene-5,6,7,8-tetrahydrofolate = 7,8-dihydrofolate + dTMP [RHEA:12104]
